Organism: Sclerotinia sclerotiorum 1980 UF-70. Proteins placed by automatic annotation (unreviewed entries).

Member: galactokinase (EC 2.7.1.6). Genes: SS1G_06548 (A7EMK0)
  alpha-D-galactose + ATP = alpha-D-galactose 1-phosphate + ADP + H(+) [RHEA:13553]
Member: UDP-glucose--hexose-1-phosphate uridylyltransferase (EC 2.7.7.12). Genes: SS1G_14008 (A7F8S7)
  alpha-D-galactose 1-phosphate + UDP-alpha-D-glucose = alpha-D-glucose 1-phosphate + UDP-alpha-D-galactose [RHEA:13989]
Member: UDP-glucose 4-epimerase (EC 5.1.3.2). Genes: SS1G_08326 (A7ESM1)
  UDP-alpha-D-glucose = UDP-alpha-D-galactose [RHEA:22168]

Pathway: galactose metabolism (carbohydrate metabolism) in Sclerotinia sclerotiorum 1980 UF-70.
